Regulon: IDD7 targets
Species: Arabidopsis thaliana
Database: PlantRegMap
Transcription factor gene: AT1G55110
Family: C2H2
Product: indeterminate(ID)-domain 7
Method: promoter motif matches that lie in conserved elements or pass the FunTFBS conservation filter

Targets with a functional binding site (FunTFBS) (84):
AT4G21970, CLPS5, AT5G18130, ACR3, AT3G15530, RPT2, HDG7, AT5G67290, MYB92, AT3G13000, AT2G34610, AT4G29100, SHM1, AT2G39580, FH8, AT3G17720, AT2G30740, MYBR1, AT2G04041, ZFN1, AT5G56260, ML4, AT3G51220, AT1G78190, PLA2-ALPHA,
AT3G27540, JAC1, OPT6, BAS1, AT3G63006, AHP1, AT3G48410, AT3G50800, GC2, AT5G53090, CBF4, AT4G00165, ABCG31, DPL1, AT4G24110, AT5G39220, TIM44-1, AT3G63003, AT3G24860, TGA7, AT3G59150, AT3G54440, AT1G12030, NET4A, ALE2,
AT3G23570, DSEL, RNR2A, AT1G48280, AT5G37970, APD1, HK2, AT5G42250, AT4G21500, AT1G30475, SCL3, AT3G12965, OZF2, BPC1, AT1G12500, RABA2c, AT4G33800, AT4G17280, GSL04, AT5G39940, AT2G26440, TEM1, WOX13, SRF3, EIF3G1,
BAM2, RR16, AT5G49120, AT4G39360, AT2G43340, AT4G16550, AT4G18690, AT5G17760, AT1G62520

Targets with a motif in a conserved element (280):
AT1G62420, AT4G28840, PME5, AT1G19330, POLGAMMA1, DIC3, ZIP11, MYB66, RLK, AT4G21170, BEL10, AT3G15520, AT5G11730, AT2G24400, FASS, GlcNAc1pUT2, AT1G54385, UMAMIT6, AT3G61947, AT4G38810, FUC1, AT5G07790, AT1G26590, AT3G48185, AT2G28120,
EML3, AT5G47440, AT4G37190, NPGR2, BG_PPAP, AT2G45810, AT5G18900, AT3G02100, AT1G70950, AT3G13480, TLP8, PLIM2a, AT5G14650, AT5G17795, ARF8, TPR13, AT5G13030, AT1G24440, ATL15, IAMT1, AT5G51812, AT2G28090, ITPK4, MYB59, OCT1,
AT4G35980, AT1G22570, AT1G71080, AT3G53010, SOB3, AT3G60200, ABCB15, AT5G18490, MIR156a, AT1G30200, AT2G23830, TCP20, AT5G50890, UBP17, SOFL1, CHUP1, AT5G57130, FLA18, AT5G58090, INVH, WRKY25, AT3G50380, AT3G54730, SULTR3;5, AT5G58100,
ANX2, BAS, ABCC14, AT2G23690, AT5G40540, CID12, AT5G01950, POLGAMMA2, NF-YA10, ERF104, AT1G71110, AT3G20850, SLY1, GA20OX2, AT5G66330, AT2G40360, NAC049, AT5G08300, AT2G18860, AT3G44820, ZAP1, AT5G38360, OBP1, AT3G08600, AT2G42425,
STOMAGEN, AO1, CHX18, CHIA, AT1G53560, RNR1, TCP8, AT4G11040, FRU, GH9C1, AT4G29090, AT1G68568, AT2G27228, ATPK7, AT4G37240, AT4G15545, AT3G59300, AT5G65445, AT2G42720, ARF18, PARG2, AT4G03100, AT1G71090, DDB2, AT4G18422,
AT5G28150, CINV2, AT3G07000, CNGC13, AT3G15358, BPC2, AT1G34750, RIP4, MDP40, AHL19, RABC2A, AT3G22410, AT5G07040, AT5G03230, AT5G48900, AT4G02800, LCAT3, AT1G70949, AT5G51340, AT5G58300, KLCR3, CIPK13, AT1G04780, AT2G25330, AT3G61950,
AT4G26483, AT3G61180, ADF10, GAPCP-1, ATAF1, AT5G45780, AT1G67690, AT1G80630, BAG7, SCL1, ORA47, SINAT2, AT3G22968, AT1G06470, AT2G44830, AT3G50340, AT4G36970, ATCSA-1, AT5G05990, AT1G32570, AT3G04860, RbcX2, VSR1, VIP2, AT4G13800,
LHW, CIPK18, PUM9, AT3G27590, AT5G66340, AT2G38570, NAC075, MIR170, AT4G17800, WRKY9, AT1G16080, AT1G65481, HB18, AT5G66860, AT2G42955, AT1G11655, AT1G68580, TBL10, AT1G72340, TADA, CYP87A2, APL3, AT4G37445, AT3G14860, IDD7,
ATL63, RCE1, LBD41, AT1G78922, UFO, AT5G14890, AT4G35070, IMK2, SDN2, NOI, AT5G41850, AT5G06370, ACD32.1, BBX28, AOX1B, ATPI4K ALPHA, NAP, CIPK26, MYB40, AT3G22970, FUS9, AT2G37600, AT2G43850, rpl2, AT3G26750,
AT1G26680, AT3G07460, AT5G18590, AT5G02710, AT3G55240, AT5G05070, psbT, AT2G02060, OZF1, LBD25, AT4G32330, CRU3, AT4G15080, AT4G31430, AT3G23690, AT4G38660, UBP26, BBX19, AT5G41550, BRX, AT3G50880, CH1, CDL1, AT2G43990, SRO5,
AT4G16530, CYP715A1, AT3G56210, NAC038, UBC3, GUS2, ERF15, TRM34, AT5G26770, AT1G48540, AT2G44600, VPS41, KINESIN-13A, CF9, MTO1, AT3G52070, AT4G35680, AT2G21780, AT5G40140, AT1G60630, AT3G52060, NAK, AT4G31330, AT5G08660, AT4G33040,
AT1G12890, pPLAIIIbeta, AT3G07500, AT3G53235, CYP704B1
